DNA Damage Bypass

Organism: Schizosaccharomyces pombe
Source: Reactome R-SPO-73893; GO: translesion synthesis (GO:0019985)

Inferred computationally, by protein orthology, from the curated human pathway; names of forms and residue numbers follow that pathway's proteins.

Part of: DNA Repair
Contains the pathways:
- Translesion synthesis by Y family DNA polymerases bypasses lesions on DNA template
- Recognition of DNA damage by PCNA-containing replication complex

References, PMID: 11595180, 10925197, 12800216, 19225445, 21605556, 25038291

Genes (sub-pathways included) (34): cdc1, cdc27, cdc48, cdm1, cdt2, ddb1, dpb2, dpb3, dpb4, eso1, mug40, npl4, pcn1, pcu4, pol2, pol3, rbx1, rev1, rev3, rev7, rfc1, rfc2, rfc3, rfc4, rfc5, rhp18, rhp6, ssb2, ssb3, ubp1, ubp12, ubp3, ubp4, ufd1